Cell cycle organisation > DNA replication > preinitiation > MCM replicative DNA helicase complex > associated component BICE1
Trochodendron aralioides, MapMan bin assignment (PLAZA 5.0)

Identifier: 13.2.1.2.8
Parent bin: Cell cycle organisation > DNA replication > preinitiation > MCM replicative DNA helicase complex

Genes assigned to this bin (2):
- TAR624G1057
- TAR626G0708
